Organism: Lysobacter daejeonensis GH1-9. Proteins placed by automatic annotation (unreviewed entries).

Sub-pathway: phosphatidylethanolamine from CDP-diacylglycerol
Step 2 of 2: phosphatidylserine decarboxylase (EC 4.1.1.65). Genes: psd (N800_12980, A0A0A0EZY9)
  a 1,2-diacyl-sn-glycero-3-phospho-L-serine + H(+) = a 1,2-diacyl-sn-glycero-3-phosphoethanolamine + CO2 [RHEA:20828]

Pathway: phosphatidylethanolamine biosynthesis (phospholipid metabolism) in Lysobacter daejeonensis GH1-9.
